# Protein homeostasis > protein quality control > Hsp60 chaperone system > Hsp60-co-chaperone (Hsp10)

Organism: Utricularia gibba
Source: MapMan bin assignment (PLAZA 5.0)

Genes assigned to this bin (5):
unitig_22.g5589, unitig_26.g8858, unitig_699.g19534, unitig_744.g24178, unitig_750.g28406

Identifier: 19.1.7.3
Parent bin: Protein homeostasis > protein quality control > Hsp60 chaperone system
